Organism: Baumannia cicadellinicola Hc Homalodisca coagulata, genome GCF_000013185.1 (Gammaproteobacteria); 11 of 15 orthologous groups of one pathway present.

- AccA, Acetyl-CoA carboxylase alpha subunit (COG0825; EC 6.4.1.2): BCI_RS02675 (WP_011520702.1, 319 aa)
- AccB, Biotin carboxyl carrier protein (COG0511): BCI_RS00255 (WP_011520262.1, 150 aa)
- AccC, Biotin carboxylase (COG0439; EC 6.3.4.14): BCI_RS00260 (WP_011520263.1, 449 aa)
- AccD, Acetyl-CoA carboxylase beta subunit (COG0777; EC 6.4.1.2): BCI_RS01805 (WP_011520542.1, 295 aa)
- FabD, Malonyl CoA-acyl carrier protein transacylase (COG0331; EC 2.3.1.39): BCI_RS02160 (WP_011520609.1, 320 aa)
- FabH, 3-oxoacyl-[acyl-carrier-protein] synthase III (COG0332; EC 2.3.1.41;EC 2.3.1.180): BCI_RS02165 (WP_011520610.1, 317 aa)
- FabG, 3-oxoacyl-[acyl-carrier-protein] reductase (COG1028; EC 1.1.1.100): BCI_RS02155 (WP_011520608.1, 244 aa)
- FabA, 3-hydroxymyristoyl/3-hydroxydecanoyl-[acyl carrier protein] dehydratase (COG0764; EC 4.2.1.59): BCI_RS02035 (WP_011520586.1, 173 aa), BCI_RS02665 (WP_011520700.1, 149 aa)
- FabI, Enoyl-[acyl-carrier-protein] reductase (COG0623; EC 1.3.1.9): BCI_RS01460 (WP_011520478.1, 262 aa)
- FabB, 3-oxoacyl-[acyl-carrier-protein] synthase (COG0304; EC 2.3.1.41): BCI_RS01790 (WP_011520539.1, 406 aa)
- AcpP, Acyl carrier protein (COG0236): BCI_RS02150 (WP_011520607.1, 77 aa)
Not found in this genome: PaaJ (COG0183), FadB (COG1250), CaiD (COG1024), CaiA (COG1960)

Pathway or system: Fatty acids biosynthesis.
